MapMan bin: Lipid metabolism > lipid degradation > phospholipase activities
Species: Eragrostis curvula
Database: MapMan bin assignment (PLAZA 5.0)
Identifier: 5.7.2
Parent bin: Lipid metabolism > lipid degradation
Child terms with annotated genes: Lipid metabolism > lipid degradation > phospholipase activities > phospholipase A1 activities (39); Lipid metabolism > lipid degradation > phospholipase activities > phospholipase A2 activities (57); Lipid metabolism > lipid degradation > phospholipase activities > phospholipase C activities (9); Lipid metabolism > lipid degradation > phospholipase activities > phospholipase D activities (14)

Lipid metabolism > lipid degradation > phospholipase activities > phospholipase A1 activities (39):
EJB05_00345 EJB05_00350 EJB05_06639 EJB05_08542 EJB05_09644 EJB05_10223 EJB05_16211 EJB05_16214 EJB05_16216 EJB05_16217 EJB05_17649 EJB05_17652 EJB05_17657 EJB05_17664 EJB05_17666 EJB05_17669 EJB05_17809 EJB05_18089 EJB05_18090 EJB05_18838 EJB05_29551 EJB05_32104 EJB05_34351 EJB05_34352 EJB05_34353
EJB05_34354 EJB05_34356 EJB05_34357 EJB05_35395 EJB05_36445 EJB05_41458 EJB05_51252 EJB05_51350 EJB05_51593 EJB05_52223 EJB05_53011 EJB05_57652 EJB05_57654 EJB05_57656

Lipid metabolism > lipid degradation > phospholipase activities > phospholipase A2 activities (57):
EJB05_48688, EJB05_48702, EJB05_26677, EJB05_00386, EJB05_26668, EJB05_55230, EJB05_27175, EJB05_26788, EJB05_01212, EJB05_52230, EJB05_48705, EJB05_48701, EJB05_48689, EJB05_26660, EJB05_48700, EJB05_48704, EJB05_48691, EJB05_05486, EJB05_26670, EJB05_26659, EJB05_01211, EJB05_11228, EJB05_56276, EJB05_48686, EJB05_48699,
EJB05_39077, EJB05_53729, EJB05_11237, EJB05_53105, EJB05_26675, EJB05_19063, EJB05_48687, EJB05_55231, EJB05_06234, EJB05_14644, EJB05_26676, EJB05_26669, EJB05_05483, EJB05_11230, EJB05_43349, EJB05_51383, EJB05_14653, EJB05_12229, EJB05_48694, EJB05_22960, EJB05_55237, EJB05_26655, EJB05_22925, EJB05_27197, EJB05_48703,
EJB05_07272, EJB05_26555, EJB05_07309, EJB05_04942, EJB05_27360, EJB05_05481, EJB05_53103

Lipid metabolism > lipid degradation > phospholipase activities > phospholipase C activities (9):
EJB05_03289, EJB05_03630, EJB05_03753, EJB05_18755, EJB05_32029, EJB05_46484, EJB05_51395, EJB05_54760, EJB05_56539

Lipid metabolism > lipid degradation > phospholipase activities > phospholipase D activities (14):
EJB05_05122, EJB05_06328, EJB05_08237, EJB05_11148, EJB05_22874, EJB05_23651, EJB05_23660, EJB05_30841, EJB05_31253, EJB05_33279, EJB05_33334, EJB05_35095, EJB05_41482, EJB05_42099
